Vitamin B6 metabolism - Castellaniella defragrans
KEGG pathway cdn00750
Organism: Castellaniella defragrans (Prokaryotes > Bacteria > Betaproteobacteria > Castellaniella)
Derived from the reference map by orthology, which does not show that the pathway is active here.
Class: Metabolism > Metabolism of cofactors and vitamins

## Pyridoxal phosphate biosynthesis, erythrose-4P => pyridoxal-P (module M00124, partly present)
1) D-Erythrose 4-phosphate <=> 4-Phospho-D-erythronate. D-Erythrose 4-phosphate + NAD+ + H2O <=> 4-Phospho-D-erythronate + NADH + H+ (R01825, EC 1.2.1.72). Catalysed by D-erythrose 4-phosphate dehydrogenase: BN940_10331.
2) 4-Phospho-D-erythronate <=> 2-Oxo-3-hydroxy-4-phosphobutanoate. Reaction R04210. No gene is listed for this step.
3) 2-Oxo-3-hydroxy-4-phosphobutanoate <=> O-Phospho-4-hydroxy-L-threonine. O-Phospho-4-hydroxy-L-threonine + 2-Oxoglutarate <=> 2-Oxo-3-hydroxy-4-phosphobutanoate + L-Glutamate (R05085, EC 2.6.1.52). Catalysed by phosphoserine aminotransferase: BN940_07156.
4) O-Phospho-4-hydroxy-L-threonine => 2-Amino-3-oxo-4-phosphonooxybutyrate. O-Phospho-4-hydroxy-L-threonine + NAD+ <=> 2-Amino-3-oxo-4-phosphonooxybutyrate + NADH + H+ (R05681, EC 1.1.1.262). Catalysed by 4-hydroxythreonine-4-phosphate dehydrogenase: BN940_12511.
5) 2-Amino-3-oxo-4-phosphonooxybutyrate => 3-Amino-2-oxopropyl phosphate. 2-Amino-3-oxo-4-phosphonooxybutyrate <=> 3-Amino-2-oxopropyl phosphate + CO2 (R07406, EC 1.1.1.262). Catalysed by 4-hydroxythreonine-4-phosphate dehydrogenase: BN940_12511.
6) 3-Amino-2-oxopropyl phosphate => Pyridoxine phosphate. 3-Amino-2-oxopropyl phosphate + 1-Deoxy-D-xylulose 5-phosphate <=> Pyridoxine phosphate + Orthophosphate + 2 H2O (R05838, EC 2.6.99.2). Catalysed by pyridoxine 5-phosphate synthase: BN940_09771.
7) Pyridoxine phosphate => Pyridoxal phosphate. Pyridoxine phosphate + Oxygen <=> Hydrogen peroxide + Pyridoxal phosphate (R00278, EC 1.4.3.5). Catalysed by pyridoxamine 5'-phosphate oxidase: BN940_14726.

## Further reactions
- O-Phospho-4-hydroxy-L-threonine => 4-Hydroxy-L-threonine. O-Phospho-4-hydroxy-L-threonine + H2O <=> 4-Hydroxy-L-threonine + Orthophosphate (R05086, EC 4.2.3.1). Catalysed by threonine synthase: BN940_12476.
- Pyridoxine <=> Pyridoxal. Pyridoxine + NADP+ <=> Pyridoxal + NADPH + H+ (R01708, EC 1.1.1.65). Catalysed by pyridoxine 4-dehydrogenase: BN940_01266.
- Pyridoxine <=> Pyridoxal. Pyridoxine + Oxygen <=> Pyridoxal + Hydrogen peroxide (R01711, EC 1.4.3.5). Catalysed by pyridoxamine 5'-phosphate oxidase: BN940_14726.
- Pyridoxamine phosphate => Pyridoxal phosphate. Pyridoxamine phosphate + H2O + Oxygen <=> Pyridoxal phosphate + Ammonia + Hydrogen peroxide (R00277, EC 1.4.3.5). Catalysed by pyridoxamine 5'-phosphate oxidase: BN940_14726.
- Pyridoxamine <=> Pyridoxal. Pyridoxamine + H2O + Oxygen <=> Pyridoxal + Ammonia + Hydrogen peroxide (R01710, EC 1.4.3.5). Catalysed by pyridoxamine 5'-phosphate oxidase: BN940_14726.
